N(7)-methylguanine-tRNA biosynthesis in Gossypium armourianum

Class: tRNA modification. Proteins placed by automatic annotation (unreviewed entries).

Member: tRNA (guanine(46)-N(7))-methyltransferase (EC 2.1.1.33). Genes: Goarm_014295 (A0A7J9J5M4)
  guanosine(46) in tRNA + S-adenosyl-L-methionine = N(7)-methylguanosine(46) in tRNA + S-adenosyl-L-homocysteine [RHEA:42708]
